# External stimuli response > pathogen > effector-triggered immunity (ETI) network

Organism: Lotus japonicus
Source: MapMan bin assignment (MapMan store resource 543)

External stimuli response > pathogen > effector-triggered immunity (ETI) network > TNL-mediated effector-triggered immunity (143):
- lotjagi1g1v0027700_lc
- lotjagi1g1v0031600
- lotjagi1g1v0031800_lc
- lotjagi1g1v0032000
- lotjagi1g1v0032100
- lotjagi1g1v0032300
- lotjagi1g1v0032400
- lotjagi1g1v0032500
- lotjagi1g1v0032900
- lotjagi1g1v0033000
- lotjagi1g1v0033100
- lotjagi1g1v0033200
- lotjagi1g1v0033300
- lotjagi1g1v0033400
- lotjagi1g1v0033600
- lotjagi1g1v0033700
- lotjagi1g1v0038200
- lotjagi1g1v0038600_lc
- lotjagi1g1v0039200_lc
- lotjagi1g1v0039300_lc
- lotjagi1g1v0039700_lc
- lotjagi1g1v0044800
- lotjagi1g1v0045000_lc
- lotjagi1g1v0045100
- lotjagi1g1v0231400
- lotjagi1g1v0233100
- lotjagi1g1v0274700
- lotjagi1g1v0324100
- lotjagi1g1v0456300
- lotjagi1g1v0530700_lc
- lotjagi1g1v0536600_lc
- lotjagi1g1v0537400_lc
- lotjagi1g1v0538000_lc
- lotjagi1g1v0538300_lc
- lotjagi1g1v0541300_lc
- lotjagi1g1v0542100_lc
- lotjagi1g1v0542600_lc
- lotjagi1g1v0542700
- lotjagi1g1v0573000
- lotjagi1g1v0639000
- lotjagi2g1v0007600
- lotjagi2g1v0067900
- lotjagi2g1v0069100
- lotjagi2g1v0069700
- lotjagi2g1v0078100
- lotjagi2g1v0098800
- lotjagi2g1v0118300
- lotjagi2g1v0118600
- lotjagi2g1v0120800
- lotjagi2g1v0121000_lc
- lotjagi2g1v0131100
- lotjagi2g1v0146300_lc
- lotjagi2g1v0171600
- lotjagi2g1v0174600
- lotjagi2g1v0174700
- lotjagi2g1v0175000_lc
- lotjagi2g1v0175200
- lotjagi2g1v0175300_lc
- lotjagi2g1v0175400_lc
- lotjagi2g1v0175700
- lotjagi2g1v0178300
- lotjagi2g1v0180300
- lotjagi2g1v0180600
- lotjagi2g1v0186500
- lotjagi2g1v0186700
- lotjagi2g1v0186800
- lotjagi2g1v0187100_lc
- lotjagi2g1v0205800
- lotjagi2g1v0207200
- lotjagi2g1v0310200
- lotjagi2g1v0310300
- lotjagi2g1v0311500
- lotjagi2g1v0311700
- lotjagi2g1v0341900_lc
- lotjagi2g1v0342000
- lotjagi2g1v0398100
- lotjagi2g1v0436500
- lotjagi3g1v0026800
- lotjagi3g1v0027100
- lotjagi3g1v0032200_lc
- lotjagi3g1v0045400
- lotjagi3g1v0057500
- lotjagi3g1v0090300
- lotjagi3g1v0090500
- lotjagi3g1v0090600
- lotjagi3g1v0105200
- lotjagi3g1v0145500
- lotjagi3g1v0190100
- lotjagi3g1v0199400
- lotjagi3g1v0205300
- lotjagi3g1v0212000
- lotjagi3g1v0212200
- lotjagi3g1v0212400
- lotjagi3g1v0212600_lc
- lotjagi3g1v0213000
- lotjagi3g1v0213100_lc
- lotjagi3g1v0214000
- lotjagi3g1v0214400
- lotjagi3g1v0214600
- lotjagi3g1v0221600
- lotjagi3g1v0238500
- lotjagi3g1v0254800
- lotjagi3g1v0305800
- lotjagi3g1v0310400
- lotjagi3g1v0385700
- lotjagi3g1v0421400
- lotjagi3g1v0421500_lc
- lotjagi3g1v0421800
- lotjagi3g1v0422200
- lotjagi3g1v0422400
- lotjagi3g1v0422700_lc
- lotjagi3g1v0422800
- lotjagi3g1v0422900
- lotjagi3g1v0425100_lc
- lotjagi3g1v0500200
- lotjagi3g1v0527200
- lotjagi4g1v0059300
- lotjagi4g1v0099400
- lotjagi4g1v0108700
- lotjagi4g1v0109000
- lotjagi4g1v0109200
- lotjagi4g1v0109300
- lotjagi4g1v0109400
- lotjagi4g1v0126300
- lotjagi4g1v0287600
- lotjagi4g1v0453700
- lotjagi4g1v0453900
- lotjagi5g1v0018400
- lotjagi5g1v0023000
- lotjagi5g1v0023100
- lotjagi5g1v0114700
- lotjagi5g1v0135800
- lotjagi5g1v0211200
- lotjagi5g1v0240400
- lotjagi5g1v0295200
- lotjagi6g1v0094600_lc
- lotjagi6g1v0133200
- lotjagi6g1v0183600
- lotjagi6g1v0183700
- lotjagi6g1v0193000
- lotjagi6g1v0194500
- lotjagi6g1v0195900
- lotjagi6g1v0201000

External stimuli response > pathogen > effector-triggered immunity (ETI) network > RIN4-RPM1 immune signalling (6):
lotjagi3g1v0085600, lotjagi6g1v0075000_lc, lotjagi5g1v0048400, lotjagi4g1v0323800, lotjagi6g1v0224500, lotjagi3g1v0254000

External stimuli response > pathogen > effector-triggered immunity (ETI) network > regulatory protein (NDR1) (2):
- lotjagi3g1v0150400
- lotjagi3g1v0236000

External stimuli response > pathogen > effector-triggered immunity (ETI) network > EDS1-PAD4/SAG101 signalling heterodimers (7):
lotjagi1g1v0184900, lotjagi1g1v0185000, lotjagi1g1v0541600_lc, lotjagi2g1v0250800, lotjagi2g1v0250900, lotjagi2g1v0251000, lotjagi4g1v0411700

External stimuli response > pathogen > effector-triggered immunity (ETI) network > regulatory protein (RAR1) (1):
- lotjagi5g1v0308400

External stimuli response > pathogen > effector-triggered immunity (ETI) network > immunity suppressor (SOBER/TIPSY) (2):
lotjagi4g1v0009300, lotjagi5g1v0261500_lc

External stimuli response > pathogen > effector-triggered immunity (ETI) network > transcriptional regulator (MOS9) (1):
lotjagi4g1v0217300

External stimuli response > pathogen > effector-triggered immunity (ETI) network > regulatory protein (EIJ1) (1):
- lotjagi1g1v0375700

Identifier: 26.9.2
Parent bin: External stimuli response > pathogen
Child terms with annotated genes: External stimuli response > pathogen > effector-triggered immunity (ETI) network > TNL-mediated effector-triggered immunity (143); External stimuli response > pathogen > effector-triggered immunity (ETI) network > RIN4-RPM1 immune signalling (6); External stimuli response > pathogen > effector-triggered immunity (ETI) network > regulatory protein (NDR1) (2); External stimuli response > pathogen > effector-triggered immunity (ETI) network > EDS1-PAD4/SAG101 signalling heterodimers (7); External stimuli response > pathogen > effector-triggered immunity (ETI) network > regulatory protein (RAR1) (1); External stimuli response > pathogen > effector-triggered immunity (ETI) network > immunity suppressor (SOBER/TIPSY) (2); External stimuli response > pathogen > effector-triggered immunity (ETI) network > transcriptional regulator (MOS9) (1); External stimuli response > pathogen > effector-triggered immunity (ETI) network > regulatory protein (EIJ1) (1)
